Organism: Demequina mangrovi. Proteins placed by automatic annotation (unreviewed entries).

Sub-pathway: acetyl-CoA from acetate
Step 1 of 2: acetate kinase (EC 2.7.2.1). Genes: ackA (SAMN05421637_1053, A0A1H6WZ03)
  acetate + ATP = acetyl phosphate + ADP [RHEA:11352]
Step 2 of 2: phosphate acetyltransferase (EC 2.3.1.8). Genes: SAMN05421637_1054 (A0A1H6WY70)
  acetyl-CoA + phosphate = acetyl phosphate + CoA [RHEA:19521]

Pathway: acetyl-CoA biosynthesis (metabolic intermediate biosynthesis) in Demequina mangrovi.
